EMBL GEMs Streptomyces atroolivaceus NRRL ISP 5137: Fatty Acid Degradation
Organism: Streptomyces atroolivaceus NRRL ISP 5137
3 reactions and 8 genes.
The model file names no subsystems; reactions are grouped by the subsystem or pathway that their identifiers have in BiGG, VMH, KEGG or MetaCyc, so a group may be only a fragment of its pathway.

- Crotonoyl-CoA + H+ + Nicotinamide adenine dinucleotide - reduced -> Butanoyl-CoA + Nicotinamide adenine dinucleotide in the cytosol. Acyl-CoA dehydrogenase (butanoyl-CoA) (EC 1.3.99.2), encoded by ACWM3M_RS22265 or ACWM3M_RS27970 or ACWM3M_RS20795 or ACWM3M_RS35200.
- H+ + Trans-Hex-2-enoyl-CoA + Nicotinamide adenine dinucleotide - reduced -> Hexanoyl-CoA (n-C6:0CoA) + Nicotinamide adenine dinucleotide in the cytosol. Acyl-CoA dehydrogenase (hexanoyl-CoA) (EC 1.3.1.44), encoded by ACWM3M_RS27970 or ACWM3M_RS20795.
- ATP + Coenzyme A + Tetradecanoate (n-C14:0) -> AMP + Diphosphate + Tetradecanoyl-CoA (n-C14:0CoA) in the cytosol. Fatty acid  CoA ligase  tetradecanoate, encoded by ACWM3M_RS23985 or ACWM3M_RS06165 or ACWM3M_RS28015 or ACWM3M_RS26835.